# RNA processing > pre-mRNA splicing > spliceosome-associated non-snRNP MOS4-associated complex (MAC) > associated components > component MOS2

Organism: Magnolia biondii
Source: MapMan bin assignment (PLAZA 5.0)

Genes assigned to this bin (1):
- MBI12_g26901_MAGBIO

Identifier: 16.2.5.2.8
Parent bin: RNA processing > pre-mRNA splicing > spliceosome-associated non-snRNP MOS4-associated complex (MAC) > associated components
